Cyanoamino acid metabolism - Bipolaris sorokiniana
KEGG pathway bsc00460
Organism: Bipolaris sorokiniana (Eukaryotes > Fungi > Ascomycetes > Dothideomycetes)
Projected from a reference pathway through KEGG orthologs, so not all of it need apply to this organism.
Class: Metabolism > Metabolism of other amino acids

## Reactions
- Hydrogen cyanide => Formamide. Formamide <=> Hydrogen cyanide + H2O (R01408, EC 4.2.1.66). Catalysed by cyanide hydratase: COCSADRAFT_192293.
- Formamide => Ammonia. Formamide + H2O <=> Formate + Ammonia (R00524, EC 3.5.1.49). Catalysed by formamidase: COCSADRAFT_83995.
- alpha-Aminopropiononitrile => Alanine. alpha-Aminopropiononitrile + 2 H2O <=> Alanine + Ammonia (R03542, EC 3.5.5.1). Catalysed by nitrilase: COCSADRAFT_37338, COCSADRAFT_41693, COCSADRAFT_33012, COCSADRAFT_185997.
- gamma-Amino-gamma-cyanobutanoate => Glutamate. gamma-Amino-gamma-cyanobutanoate + 2 H2O <=> Glutamate + Ammonia (R01887, EC 3.5.5.1). Catalysed by nitrilase: COCSADRAFT_37338, COCSADRAFT_41693, COCSADRAFT_33012, COCSADRAFT_185997.
- L-Asparagine => L-Aspartate. L-Asparagine + H2O <=> L-Aspartate + Ammonia (R00485, EC 3.5.1.1). Catalysed by L-asparaginase: COCSADRAFT_32506, COCSADRAFT_86480, COCSADRAFT_37115.
- 3-Cyano-L-alanine => gamma-Glutamyl-beta-cyanoalanine. 3-Cyano-L-alanine + L-Glutamate <=> gamma-Glutamyl-beta-cyanoalanine + H2O (R03970, EC 2.3.2.2). Catalysed by gamma-glutamyltranspeptidase / glutathione hydrolase: COCSADRAFT_349745, COCSADRAFT_147404.
- 3-Aminopropiononitrile => gamma-Glutamyl-beta-aminopropiononitrile. 3-Aminopropiononitrile + L-Glutamate <=> gamma-Glutamyl-beta-aminopropiononitrile + H2O (R03971, EC 2.3.2.2). Catalysed by gamma-glutamyltranspeptidase / glutathione hydrolase: COCSADRAFT_349745, COCSADRAFT_147404.
- Dhurrin => (S)-4-Hydroxymandelonitrile. Dhurrin + H2O <=> (S)-4-Hydroxymandelonitrile + beta-D-Glucose (R10035, EC 3.2.1.21). Catalysed by beta-glucosidase: COCSADRAFT_40972; beta-glucosidase: COCSADRAFT_94688, COCSADRAFT_172018, COCSADRAFT_176363, COCSADRAFT_36171, COCSADRAFT_207962, COCSADRAFT_208959, COCSADRAFT_33859, COCSADRAFT_149139, COCSADRAFT_40034, COCSADRAFT_147352, COCSADRAFT_210169, COCSADRAFT_305111.
- Glycine <=> L-Serine. 5,10-Methylenetetrahydrofolate + Glycine + H2O <=> Tetrahydrofolate + L-Serine (R00945, EC 2.1.2.1). Catalysed by glycine hydroxymethyltransferase: COCSADRAFT_33708, COCSADRAFT_35117.
- Prunasin => Mandelonitrile. Prunasin + H2O <=> Mandelonitrile + D-Glucose (R02558, EC 3.2.1.21). Catalysed by beta-glucosidase: COCSADRAFT_40972; beta-glucosidase: COCSADRAFT_94688, COCSADRAFT_172018, COCSADRAFT_176363, COCSADRAFT_36171, COCSADRAFT_207962, COCSADRAFT_208959, COCSADRAFT_33859, COCSADRAFT_149139, COCSADRAFT_40034, COCSADRAFT_147352, COCSADRAFT_210169, COCSADRAFT_305111.
- Amygdalin => Prunasin. Prunasin + D-Glucose <=> Amygdalin + H2O (R02985, EC 3.2.1.21). Catalysed by beta-glucosidase: COCSADRAFT_40972; beta-glucosidase: COCSADRAFT_94688, COCSADRAFT_172018, COCSADRAFT_176363, COCSADRAFT_36171, COCSADRAFT_207962, COCSADRAFT_208959, COCSADRAFT_33859, COCSADRAFT_149139, COCSADRAFT_40034, COCSADRAFT_147352, COCSADRAFT_210169, COCSADRAFT_305111.
- Lotaustralin => (2R)-2-Hydroxy-2-methylbutanenitrile. Lotaustralin + H2O <=> (2R)-2-Hydroxy-2-methylbutanenitrile + beta-D-Glucose (R10039, EC 3.2.1.21). Catalysed by beta-glucosidase: COCSADRAFT_40972; beta-glucosidase: COCSADRAFT_94688, COCSADRAFT_172018, COCSADRAFT_176363, COCSADRAFT_36171, COCSADRAFT_207962, COCSADRAFT_208959, COCSADRAFT_33859, COCSADRAFT_149139, COCSADRAFT_40034, COCSADRAFT_147352, COCSADRAFT_210169, COCSADRAFT_305111.
- Linamarin => Acetone cyanohydrin. Linamarin + H2O <=> Acetone cyanohydrin + beta-D-Glucose (R10040, EC 3.2.1.21). Catalysed by beta-glucosidase: COCSADRAFT_40972; beta-glucosidase: COCSADRAFT_94688, COCSADRAFT_172018, COCSADRAFT_176363, COCSADRAFT_36171, COCSADRAFT_207962, COCSADRAFT_208959, COCSADRAFT_33859, COCSADRAFT_149139, COCSADRAFT_40034, COCSADRAFT_147352, COCSADRAFT_210169, COCSADRAFT_305111.
